Tricarboxylic acid cycle in Gimesia benthica

Class: Carbohydrate metabolism. Proteins placed by automatic annotation (unreviewed entries).

Sub-pathway: (S)-malate from fumarate
Step 1 of 1: fumarate hydratase (EC 4.2.1.2). Genes: fumC (F1728_12925, A0A6I6AAN4)
  (S)-malate = fumarate + H2O [RHEA:12460]

Sub-pathway: isocitrate from oxaloacetate
Step 1 of 2: citrate synthase (unknown stereospecificity) (EC 2.3.3.16); citrate (Si)-synthase (EC 2.3.3.1). Genes: F1728_21405 (A0A6I6AFC9), F1728_17315 (A0A6I6AGV6)
  oxaloacetate + acetyl-CoA + H2O = citrate + CoA + H(+) [RHEA:16845]
Step 2 of 2: aconitate hydratase (EC 4.2.1.3). Genes: acnA (F1728_08670, A0A6I6ABK1)
  citrate = D-threo-isocitrate [RHEA:10336]

Sub-pathway: succinate from succinyl-CoA (ligase route)
Step 1 of 1: succinate--CoA ligase (ADP-forming) (EC 6.2.1.5); succinate--CoA ligase (GDP-forming) (EC 6.2.1.4). Genes: sucD (F1728_08080, A0A6I6A887), sucC (F1728_08085, A0A6I6AB74)
  succinate + ATP + CoA = succinyl-CoA + ADP + phosphate [RHEA:17661]
  GTP + succinate + CoA = succinyl-CoA + GDP + phosphate [RHEA:22120]
